Menaquinone biosynthesis in Rhodococcus maanshanensis

Class: Quinol/quinone metabolism. Proteins placed by automatic annotation (unreviewed entries).

Sub-pathway: menaquinol from 1,4-dihydroxy-2-naphthoate
Step 1 of 2: 1,4-dihydroxy-2-naphthoate polyprenyltransferase (EC 2.5.1.74). Genes: menA (SAMN05444583_103194, A0A1H7JJ62)
  an all-trans-polyprenyl diphosphate + 1,4-dihydroxy-2-naphthoate + H(+) = a 2-demethylmenaquinol + CO2 + diphosphate [RHEA:26478]
Step 2 of 2: demethylmenaquinone methyltransferase (EC 2.1.1.163). Genes: menG (SAMN05444583_103228, A0A1H7JM37)
  a 2-demethylmenaquinol + S-adenosyl-L-methionine = a menaquinol + S-adenosyl-L-homocysteine + H(+) [RHEA:42640]

Not placed at a step:
Member: o-succinylbenzoate synthase (EC 4.2.1.113). Genes: menC (SAMN05444583_103221, A0A1H7JL44)
  (1R,6R)-6-hydroxy-2-succinyl-cyclohexa-2,4-diene-1-carboxylate = 2-succinylbenzoate + H2O [RHEA:10196]
Member: 2-succinyl-5-enolpyruvyl-6-hydroxy-3-cyclohexene-1-carboxylic-acid synthase (EC 2.2.1.9). Genes: menD (SAMN05444583_103225, A0A1H7JLJ1)
  isochorismate + 2-oxoglutarate + H(+) = 5-enolpyruvoyl-6-hydroxy-2-succinyl-cyclohex-3-ene-1-carboxylate + CO2 [RHEA:25593]
Member: 1,4-dihydroxy-2-naphthoyl-CoA synthase (EC 4.1.3.36). Genes: menB (SAMN05444583_103218, A0A1H7JMZ3)
  2-succinylbenzoyl-CoA + H(+) = 1,4-dihydroxy-2-naphthoyl-CoA + H2O [RHEA:26562]
